RNA polymerase - Lentisphaerae bacterium WC36
KEGG pathway lbac03020
Organism: Lentisphaerae bacterium WC36 (Prokaryotes > Bacteria > Lentisphaerota > unclassified Lentisphaerota)
Genes are placed on KEGG's reference pathway by orthology. The organism may not use every step.
Only part of this genome's gene assignments is listed here.
Class: Genetic Information Processing > Transcription

Genes:
rpoB (LJT99_14040): DNA-directed RNA polymerase subunit beta [K03043; EC 2.7.7.6]
rpoC (LJT99_14045): DNA-directed RNA polymerase subunit beta' [K03046; EC 2.7.7.6]
rpoZ (LJT99_06205): DNA-directed RNA polymerase subunit omega [K03060; EC 2.7.7.6]
